MapMan bin: RNA processing > organelle machinery > pre-mRNA splicing > plastidial RNA splicing > group-II intron splicing > splicing factor (mTERF4)
Species: Daucus carota
Database: MapMan bin assignment (PLAZA 5.0)
Identifier: 16.11.4.1.1.6
Parent bin: RNA processing > organelle machinery > pre-mRNA splicing > plastidial RNA splicing > group-II intron splicing

Genes assigned to this bin (1):
- DCAR_018383
